# Glycine, serine and threonine metabolism - Winmispira thermophila DSM 6192
KEGG pathway sta00260
Organism: Winmispira thermophila DSM 6192 (Prokaryotes > Bacteria > Spirochaetota > Winmispira)
Derived from the reference map by orthology, which does not show that the pathway is active here.
Class: Metabolism > Amino acid metabolism

Serine is derived from 3-phospho-D-glycerate, an intermediate of glycolysis, and glycine is derived from serine. Threonine is an essential amino acid, which animals cannot synthesize. In bacteria and plants, threonine is derived from aspartate.

## Threonine biosynthesis, aspartate => homoserine => threonine (module M00018, complete in this genome)
1) L-Aspartate => 4-Phospho-L-aspartate. ATP + L-Aspartate <=> ADP + 4-Phospho-L-aspartate (R00480, EC 2.7.2.4). Catalysed by aspartate kinase: thrA (STHERM_c00530), STHERM_c05460.
2) 4-Phospho-L-aspartate => L-Aspartate 4-semialdehyde. L-Aspartate 4-semialdehyde + Orthophosphate + NADP+ <=> 4-Phospho-L-aspartate + NADPH + H+ (R02291, EC 1.2.1.11). Catalysed by aspartate-semialdehyde dehydrogenase: STHERM_c19200.
3) L-Aspartate 4-semialdehyde <=> L-Homoserine. L-Homoserine + NAD+ <=> L-Aspartate 4-semialdehyde + NADH + H+ (R01773, EC 1.1.1.3). Catalysed by homoserine dehydrogenase: STHERM_c01940; bifunctional aspartokinase / homoserine dehydrogenase 1: thrA. Alternatively: L-Homoserine + NADP+ <=> L-Aspartate 4-semialdehyde + NADPH + H+ (R01775, EC 1.1.1.3). Catalysed by homoserine dehydrogenase: STHERM_c01940; bifunctional aspartokinase / homoserine dehydrogenase 1: thrA.
4) L-Homoserine => O-Phospho-L-homoserine. ATP + L-Homoserine <=> ADP + O-Phospho-L-homoserine (R01771, EC 2.7.1.39). Catalysed by phosphoserine / homoserine phosphotransferase: STHERM_c21790.
5) O-Phospho-L-homoserine => L-Threonine. O-Phospho-L-homoserine + H2O <=> L-Threonine + Orthophosphate (R01466, EC 4.2.3.1). Catalysed by threonine synthase: thrC (STHERM_c00540).

## Serine biosynthesis, glycerate-3P => serine (module M00020, complete in this genome)
1) 3-Phospho-D-glycerate <=> 3-Phosphonooxypyruvate. 3-Phospho-D-glycerate + NAD+ <=> 3-Phosphonooxypyruvate + NADH + H+ (R01513, EC 1.1.1.95). Catalysed by D-3-phosphoglycerate dehydrogenase / 2-oxoglutarate reductase: STHERM_c01490, STHERM_c04240.
2) 3-Phosphonooxypyruvate <=> O-Phospho-L-serine. O-Phospho-L-serine + 2-Oxoglutarate <=> 3-Phosphonooxypyruvate + L-Glutamate (R04173, EC 2.6.1.52). Catalysed by phosphoserine aminotransferase: STHERM_c01500.
3) O-Phospho-L-serine => L-Serine. O-Phospho-L-serine + H2O <=> L-Serine + Orthophosphate (R00582, EC 3.1.3.3). Catalysed by phosphoserine / homoserine phosphotransferase: STHERM_c21790.

## Further reactions
  Glycine <=> L-Serine. 5,10-Methylenetetrahydrofolate + Glycine + H2O <=> Tetrahydrofolate + L-Serine (R00945, EC 2.1.2.1). Catalysed by glycine hydroxymethyltransferase: glyA (STHERM_c01700).
  Dihydrolipoylprotein => Lipoylprotein. Dihydrolipoylprotein + NAD+ <=> Lipoylprotein + NADH + H+ (R03815, EC 1.8.1.4). Catalysed by dihydrolipoyl dehydrogenase: STHERM_c14890.
  L-Threonine <=> Glycine. L-Threonine <=> Glycine + Acetaldehyde (R00751, EC 4.1.2.48). Catalysed by threonine aldolase: STHERM_c20910.
  Glycine <=> L-Allothreonine. L-Allothreonine <=> Glycine + Acetaldehyde (R06171, EC 4.1.2.48). Catalysed by threonine aldolase: STHERM_c20910.
  L-Serine => L-Tryptophan. L-Serine + Indoleglycerol phosphate <=> L-Tryptophan + D-Glyceraldehyde 3-phosphate + H2O (R02722, EC 4.2.1.20). Catalysed by tryptophan synthase alpha chain: STHERM_c01850; tryptophan synthase beta chain: STHERM_c01840; tryptophan synthase beta chain: STHERM_c18760.
  D-Glycerate => 2-Phospho-D-glycerate. D-Glycerate + ATP <=> 2-Phospho-D-glycerate + ADP (R08572, EC 2.7.1.165). Catalysed by glycerate 2-kinase: STHERM_c19830.
  2-Phospho-D-glycerate <=> 3-Phospho-D-glycerate (R01518, EC 5.4.2.12). Catalysed by 2,3-bisphosphoglycerate-independent phosphoglycerate mutase: apgM (STHERM_c04770).

## Other genes on the map
  STHERM_c00100: glycine cleavage system H protein [K02437]

## Modules complete in this genome
  Serine biosynthesis, glycerate-3P => serine (M00020)
  Threonine biosynthesis, aspartate => homoserine => threonine (M00018)
